L-methionine biosynthesis via de novo pathway in Haloferax denitrificans ATCC 35960

Class: Amino-acid biosynthesis. Proteins placed by automatic annotation (unreviewed entries).

Sub-pathway: L-homoserine from L-aspartate
Step 1 of 3: aspartate kinase (EC 2.7.2.4). Genes: C438_07787 (M0J9P4)
  L-aspartate + ATP = 4-phospho-L-aspartate + ADP [RHEA:23776]

Sub-pathway: O-acetyl-L-homoserine from L-homoserine
Step 1 of 1: homoserine O-acetyltransferase (EC 2.3.1.31). Genes: metXA (C438_07667, M0J985)
  L-homoserine + acetyl-CoA = O-acetyl-L-homoserine + CoA [RHEA:13701]

Not placed at a step:
Other members. Genes: C438_14816 (M0IZX1), metE (C438_10963, M0J9Z8), C438_09397 (M0JAP6)
